A KEGG organism pathway
Organism: Delphinus delphis (saddleback dolphin) (Eukaryotes > Animals > Mammals > Artiodactyla)
Genes are placed on KEGG's reference pathway by orthology. The organism may not use every step.

[Interactions and regulation (reference wiring, genes placed by orthology)]
IL6 activates the complex of IL6ST + IL6R.
132426677 [IFNA] group (132426677 [IFNA], 132426679 [IFNA], 132427375 [IFNA], 132427380 [IFNA], 132427381 [IFNA], 132427382 [IFNA], 132427383 [IFNA], 132427395 [IFNA], 132427396 [IFNA], 132427397 [IFNA], 132427402 [IFNA], 132427403 [IFNA]) activates the complex of IFNAR2 + IFNAR1.
TNF activates TNFRSF1A and TNFRSF1B.
CCL1 activates CCR8 and ACKR4.
CCL25 activates CCR9 and ACKR4.
CCL19 activates ACKR4 and CCR7.
CCL21 activates ACKR4 and CCR7.
132414214 [CCL3]/132415330 [CCL3] activates 132431655 [CCR5].
132415251 [CCL4] activates 132431655 [CCR5].
132425408 [CXCL1_2_3]/132425907 [CXCL1_2_3]/132426254 [CXCL1_2_3] activates 132428375 [CXCR1] and 132428012 [CXCR2].
132425409 [CXCL5_6] activates 132428375 [CXCR1] and 132428012 [CXCR2].
CXCL8 activates 132428375 [CXCR1] and 132428012 [CXCR2].
IL2 activates the complex of IL2RG + IL2RB + IL2RA and the complex of IL2RG + IL2RB.
IL4 activates the complex of IL4R + IL2RG.
IL7 activates the complex of IL7R + IL2RG.
IL11 activates the complex of IL11RA + IL6ST.
IL12A/IL12B activates the complex of IL12RB2 + IL12RB1.
IL23A activates the complex of IL12RB1 + IL23R.
IFNB1 activates the complex of IFNAR2 + IFNAR1.
132426680 [IFNW] group (132426680 [IFNW], 132427376 [IFNW], 132427377 [IFNW], 132427378 [IFNW], 132427379 [IFNW], 132427390 [IFNW], 132427391 [IFNW], 132427392 [IFNW], 132427393 [IFNW], 132427394 [IFNW]) activates the complex of IFNAR2 + IFNAR1.
IFNK activates the complex of IFNAR2 + IFNAR1.
IFNE activates the complex of IFNAR2 + IFNAR1.
IFNG activates the complex of IFNGR2 + IFNGR1.
LTA activates TNFRSF1A, TNFRSF1B and LTBR.
LTB activates LTBR.
TNFSF14 activates LTBR and TNFRSF6B.
FASLG activates TNFRSF6B and FAS.
TGFB1 is linked to the complex of TGFBR1 + TGFBR2 (relation type not given).
TGFB2 is linked to the complex of TGFBR1 + TGFBR2 (relation type not given).
TGFB3 is linked to the complex of TGFBR1 + TGFBR2 and the complex of ACVRL1 + TGFBR2 (relation type not given).
GDF15 is linked to TGFBR2 (relation type not given).
BMP2 activates the complex of BMPR1A + ACVR2A, the complex of BMPR1A + ACVR2B, the complex of BMPR1A + BMPR2, the complex of ACVR2A + BMPR1B, the complex of BMPR1B + ACVR2B and the complex of BMPR2 + BMPR1B.
BMP4 activates the complex of BMPR1A + ACVR2A, the complex of BMPR1A + ACVR2B, the complex of BMPR1A + BMPR2, the complex of ACVR2A + BMPR1B, the complex of BMPR1B + ACVR2B and the complex of BMPR2 + BMPR1B.
GDF5 activates the complex of BMPR1A + ACVR2A, the complex of BMPR1A + ACVR2B, the complex of BMPR1A + BMPR2, the complex of ACVR2A + BMPR1B, the complex of BMPR1B + ACVR2B and the complex of BMPR2 + BMPR1B.
GDF6 activates the complex of BMPR1A + ACVR2A, the complex of BMPR1A + ACVR2B, the complex of BMPR1A + BMPR2, the complex of ACVR2A + BMPR1B, the complex of BMPR1B + ACVR2B and the complex of BMPR2 + BMPR1B.
132416284 [CCL22] activates CCR4.
CCL5 activates CCR4, 132431655 [CCR5], CCR3 and CCR1.
PF4 activates CXCR3.
CXCL9 activates CXCR3.
132425393 [CXCL10] activates CXCR3.
IL9 activates the complex of 132437647 [IL9R] + IL2RG.
IL15 activates the complex of IL15RA + IL2RG + IL2RB.
IL21 activates the complex of IL21R + IL2RG.
IL27/EBI3 activates the complex of IL27RA + IL6ST.
IL1A activates the complex of IL1RAP + IL1R1 and IL1R2.
IL1B activates the complex of IL1RAP + IL1R1 and IL1R2.
132435248 [IL1RN] activates IL1R2.
132435248 [IL1RN] inhibits the complex of IL1RAP + IL1R1.
132435598 [IL36RN] activates the complex of IL1RAP + IL36R.
TNFSF15 activates TNFRSF6B and TNFRSF25.
TNFSF10 activates 132427551 [TNFRSF10A_B]/132427552 [TNFRSF10A_B].
GDF2 is linked to the complex of ACVRL1 + ACVR2A and the complex of ACVRL1 + BMPR2 (relation type not given).
BMP10 is linked to the complex of ACVRL1 + ACVR2A and the complex of ACVRL1 + BMPR2 (relation type not given).
INHA is linked to ACVR2A and ACVR2B (relation type not given).
BMP3 is linked to ACVR2B (relation type not given).
GDF7 activates the complex of BMPR1A + ACVR2A, the complex of BMPR1A + ACVR2B, the complex of BMPR1A + BMPR2, the complex of ACVR2A + BMPR1B, the complex of BMPR1B + ACVR2B and the complex of BMPR2 + BMPR1B.
BMP15 activates the complex of BMPR2 + BMPR1B.
132414214 [CCL3]/132415330 [CCL3] activates CCR1.
CCL14 activates CCR1.
CXCL12 activates CXCR4 and ACKR3.
CXCL16 activates CXCR6.
IL3 activates the complex of IL3RA + CSF2RB.
CLCF1 activates the complex of CNTFR + LIFR + IL6ST.
CNTF activates the complex of CNTFR + LIFR + IL6ST.
CTF1/132437689 [CTF2] activates the complex of LIFR + IL6ST.
LIF activates the complex of LIFR + IL6ST.
132434778 [IL36B] activates the complex of IL1RAP + IL36R.
132435597 [IL36G] activates the complex of IL1RAP + IL36R.
IL38 activates the complex of IL1RAP + IL36R.
IL18 activates the complex of IL18RAP + IL18R1.
EDA activates EDAR.
EDA activates EDA2R.
NGF activates NGFR.
GDF10 is linked to the complex of ACVR1B + ACVR2A (relation type not given).
GDF11 is linked to the complex of TGFBR1 + ACVR2A, the complex of TGFBR1 + ACVR2B, the complex of ACVR1B + ACVR2A and the complex of ACVR1B + ACVR2B (relation type not given).
CCL16 activates CCR1.
CCL15 activates CCR1.
CCL15 activates CCR3.
IL5 activates the complex of IL5RA + CSF2RB.
CSF2 activates the complex of CSF2RB + CSF2RA.
IL4 activates IL4R, the complex of IL13RA1 + IL4R and the complex of IL4R + IL13RA2.
OSM activates the complex of LIFR + IL6ST.
OSM activates the complex of OSMR + IL6ST.
IL17A activates the complex of IL17RA + IL17RC.
IL33 activates the complex of IL33R + IL1RAP.
TNFSF11 activates TNFRSF11B and TNFRSF11A.
TNFSF12 activates TNFRSF12A.
CD70 activates CD27.
TNFSF8 activates TNFRSF8.
INHBA is linked to the complex of ACVR1B + ACVR2A and the complex of ACVR1B + ACVR2B (relation type not given).
INHBB is linked to the complex of ACVR1B + ACVR2A, the complex of ACVR1B + ACVR2B, the complex of ACVR1C + ACVR2A and the complex of ACVR1C + ACVR2B (relation type not given).
GDF1 is linked to the complex of ACVR1B + ACVR2A, the complex of ACVR1B + ACVR2B, the complex of ACVR1C + ACVR2A and the complex of ACVR1C + ACVR2B (relation type not given).
GDF3 is linked to the complex of ACVR1B + ACVR2A, the complex of ACVR1B + ACVR2B, the complex of ACVR1C + ACVR2A and the complex of ACVR1C + ACVR2B (relation type not given).
NODAL is linked to the complex of ACVR1B + ACVR2A, the complex of ACVR1B + ACVR2B, the complex of ACVR1C + ACVR2A and the complex of ACVR1C + ACVR2B (relation type not given).
MSTN activates the complex of TGFBR1 + ACVR2B and the complex of ACVR1B + ACVR2B.
BMP5 activates the complex of ACVR2A + ACVR1, the complex of ACVR1 + ACVR2B, the complex of BMPR2 + ACVR1, the complex of BMPR1A + ACVR2A, the complex of BMPR1A + ACVR2B, the complex of BMPR1A + BMPR2, the complex of BMPR1B + ACVR2A, the complex of BMPR1B + ACVR2B and the complex of BMPR2 + BMPR1B.
BMP6 activates the complex of ACVR2A + ACVR1, the complex of ACVR1 + ACVR2B, the complex of BMPR2 + ACVR1, the complex of BMPR1A + ACVR2A, the complex of BMPR1A + ACVR2B, the complex of BMPR1A + BMPR2, the complex of BMPR1B + ACVR2A, the complex of BMPR1B + ACVR2B and the complex of BMPR2 + BMPR1B.
BMP7 activates the complex of ACVR2A + ACVR1, the complex of ACVR1 + ACVR2B, the complex of BMPR2 + ACVR1, the complex of BMPR1A + ACVR2A, the complex of BMPR1A + ACVR2B, the complex of BMPR1A + BMPR2, the complex of BMPR1B + ACVR2A, the complex of BMPR1B + ACVR2B and the complex of BMPR2 + BMPR1B.
BMP8B/132420017 [BMP8] activates the complex of ACVR2A + ACVR1, the complex of ACVR1 + ACVR2B, the complex of BMPR2 + ACVR1, the complex of BMPR1A + ACVR2A, the complex of BMPR1A + ACVR2B, the complex of BMPR1A + BMPR2, the complex of BMPR1B + ACVR2A, the complex of BMPR1B + ACVR2B and the complex of BMPR2 + BMPR1B.
132415303 [CCL2] activates 132431654 [CCR2].
132415362 [CCL11] activates CCR3.
CCL24 activates CCR3.
CCL26 activates CCR3.
132423482 [XCL]/132423486 [XCL] activates XCR1.
IL13 activates the complex of IL13RA1 + IL4R, the complex of IL4R + IL13RA2, IL13RA1 and IL13RA2.
IL10 activates the complex of IL10RB + IL10RA.
IL19 activates the complex of IL20RA + IL20RB.
IL17F activates the complex of IL17RA + IL17RC.
IL17B activates IL17RB.
IL17C activates IL17RE.
CD40LG activates CD40.
TNFSF9 activates TNFRSF9.
TNFSF4 activates TNFRSF4.
TNFSF18 activates TNFRSF18.
GDF9 is linked to the complex of ACVR1B + BMPR2 (relation type not given).
CCL27/132427453 [CCL27] activates 132431654 [CCR2], CCR3 and CCR10.
CCL28 activates CCR3 and CCR10.
CCL20 activates CCR6.
CX3CL1 activates CX3CR1.
EPO activates EPOR.
132414938 [GH] activates GHR.
PRL activates PRLR.
IL20 activates the complex of IL20RA + IL20RB and the complex of IL22RA1 + IL20RB.
IL24 activates the complex of IL20RA + IL20RB and the complex of IL22RA1 + IL20RB.
IL22 activates the complex of IL10RB + IL22RA1.
IL26 activates the complex of IL20RA + IL10RB.
IL25 activates the complex of IL17RB + IL17RA.
IL16 activates CD4.
TNFSF13 activates TNFRSF17 and TNFRSF13B.
TNFSF13B activates TNFRSF17, TNFRSF13B and TNFRSF13C.
AMH is linked to the complex of ACVR1 + AMHR2 and the complex of BMPR1A + AMHR2 (relation type not given).
CSF3 activates CSF3R.
LEP activates LEPR.
132417040 [IFNL2_3]/132417042 [IFNL2_3] activates the complex of IL10RB + IFNLR1.
132438457 [IFNL1] activates the complex of IL10RB + IFNLR1.
IL34 activates CSF1R.
CSF1 activates CSF1R.

[Genes]
IL7 (132413079): interleukin-7 isoform X1 [K05431]
TNFRSF11B (132413230): tumor necrosis factor receptor superfamily member 11B [K05148]
IL17D (132413544): interleukin-17D [K05492]
TNFRSF19 (132413642): tumor necrosis factor receptor superfamily member 19 [K05155]
TNFSF13B (132413692): tumor necrosis factor ligand superfamily member 13B [K05476]
TNFSF11 (132413774): tumor necrosis factor ligand superfamily member 11 [K05473]
CCL5 (132414048): C-C motif chemokine 5 [K12499]
CCR10 (132414120): C-C chemokine receptor type 10 [K04185]
132414214: C-C motif chemokine 3 [K05408]
NGFR (132414340): tumor necrosis factor receptor superfamily member 16 [K02583]
CCR7 (132414342): C-C chemokine receptor type 7 isoform X1 [K04182]
CSF3 (132414394): granulocyte colony-stimulating factor [K05423]
CCL15 (132414408): C-C motif chemokine 15 [K05511]
132414938: growth hormone [K05438]
CCL1 (132415106): C-C motif chemokine 1 [K05514]
TGFB2 (132415140): transforming growth factor beta-2 proprotein isoform X1 [K13376]
TNFRSF13B (132415152): tumor necrosis factor receptor superfamily member 13B [K05150]
CXCL16 (132415189): C-X-C motif chemokine 16 [K10035]
CCL16 (132415249): LOW QUALITY PROTEIN: C-C motif chemokine 16 [K21093]
CCL14 (132415250): C-C motif chemokine 14 [K21092]
132415251: C-C motif chemokine 4 [K12964]
TNFSF13 (132415253): tumor necrosis factor ligand superfamily member 13 isoform X1 [K05475]
TNFSF12 (132415254): tumor necrosis factor ligand superfamily member 12 isoform X1 [K05474]
132415303: C-C motif chemokine 2 [K14624]
132415330: C-C motif chemokine 3 [K05408]
132415362: C-C motif chemokine 11 [K16597]
132416284: C-C motif chemokine 22 [K21095]
TGFB1 (132416473): transforming growth factor beta-1 proprotein isoform X1 [K13375]
CXCL17 (132416951): C-X-C motif chemokine 17 [K22627]
IL11 (132416958): interleukin-11 [K05417]
132417040: interferon lambda 2/3 [K22669]
132417042: interferon lambda 2/3 [K22669]
CX3CL1 (132417090): fractalkine isoform X1 [K05508]
IL34 (132417282): interleukin-34 [K22633]
IL17C (132417323): interleukin-17C isoform X1 [K05491]
EDA (132417841): ectodysplasin-A isoform X1 [K05480]
CSF2RA (132417848): granulocyte-macrophage colony-stimulating factor receptor subunit alpha [K05066]
IL2RG (132417876): cytokine receptor common subunit gamma isoform X1 [K05070]
BMP15 (132418010): bone morphogenetic protein 15 [K05498]
EDA2R (132418034): tumor necrosis factor receptor superfamily member 27 [K05163]
CD40LG (132418076): CD40 ligand [K03161]
IL25 (132418118): interleukin-25 [K05493]
CXCR3 (132418173): C-X-C chemokine receptor type 3 [K04188]
CRLF2 (132418274): cytokine receptor-like factor 2 [K05078]
IL13RA1 (132418437): interleukin-13 receptor subunit alpha-1 [K05076]
IL13RA2 (132418483): interleukin-13 receptor subunit alpha-2 [K05077]
IL3RA (132418623): interleukin-3 receptor subunit alpha [K04737]
TGFB3 (132419482): transforming growth factor beta-3 proprotein [K13377]
BMP4 (132419547): bone morphogenetic protein 4 isoform X1 [K04662]
IL15RA (132419871): interleukin-15 receptor subunit alpha [K05074]
IL2RA (132419872): interleukin-2 receptor subunit alpha [K05068]
CSF3R (132419918): granulocyte colony-stimulating factor receptor isoform X1 [K05061]
132420017: bone morphogenetic protein 8 [K16622]
MPL (132420209): thrombopoietin receptor [K05082]
IL16 (132420680): pro-interleukin-16 [K22628]
IL23R (132420931): interleukin-23 receptor [K05065]
EBI3 (132421651): interleukin-27 subunit beta [K24476]
AMH (132421719): muellerian-inhibiting factor [K04665]
TNFSF9 (132421754): tumor necrosis factor ligand superfamily member 9 [K05472]
CD70 (132421756): CD70 antigen [K05470]
TNFSF14 (132421757): tumor necrosis factor ligand superfamily member 14 [K05477]
CCL25 (132421771): C-C motif chemokine 25 [K13072]
IL27RA (132421807): interleukin-27 receptor subunit alpha [K19598]
GDF15 (132421835): growth/differentiation factor 15 [K05504]
IL12RB1 (132421840): interleukin-12 receptor subunit beta-1 [K05063]
IL12B (132421981): interleukin-12 subunit beta [K05425]
IL9 (132422087): interleukin-9 [K05432]
IL4 (132422101): interleukin-4 [K05430]
IL5 (132422102): interleukin-5 [K05428]
CSF2 (132422104): granulocyte-macrophage colony-stimulating factor [K05427]
NGF (132422171): beta-nerve growth factor [K02582]
IL7R (132422282): interleukin-7 receptor subunit alpha isoform X1 [K05072]
IL3 (132422407): interleukin-3 [K04736]
IL31RA (132422463): LOW QUALITY PROTEIN: interleukin-31 receptor subunit alpha [K22630]
CCL28 (132422472): C-C motif chemokine 28 [K05513]
EPOR (132422786): erythropoietin receptor [K05079]
GDF1 (132422893): embryonic growth/differentiation factor 1 [K05495]
CSF1R (132423154): macrophage colony-stimulating factor 1 receptor [K05090; EC 2.7.10.1]
IL17B (132423160): interleukin-17B isoform X1 [K05490]
RELL2 (132423198): RELT-like protein 2 isoform X1 [K26541]
CXCL14 (132423267): C-X-C motif chemokine 14 isoform X1 [K10033]
GDF9 (132423292): growth/differentiation factor 9 isoform X1 [K22673]
IL13 (132423300): interleukin-13 [K05435]
132423482: C motif chemokine [K05507]
132423486: C motif chemokine [K05507]
IL6ST (132423574): interleukin-6 receptor subunit beta [K05060]
GHR (132423601): growth hormone receptor [K05080]
FASLG (132423616): tumor necrosis factor ligand superfamily member 6 isoform X1 [K04389]
OSMR (132423620): oncostatin-M-specific receptor subunit beta [K05057]
LIFR (132423621): leukemia inhibitory factor receptor isoform X1 [K05058]
TNFSF18 (132423625): tumor necrosis factor ligand superfamily member 18 [K05479]
PRLR (132423635): prolactin receptor [K05081]
IL12A (132424233): interleukin-12 subunit alpha isoform X1 [K05406]
IL20RB (132424255): interleukin-20 receptor subunit beta isoform X1 [K05137]
IL24 (132424412): interleukin-24 [K22668]
IL19 (132424422): interleukin-19 [K05444]
IL10 (132424432): interleukin-10 [K05443]
IFNGR2 (132424579): interferon gamma receptor 2 [K05133]
IFNAR1 (132424581): interferon alpha/beta receptor 1 isoform X1 [K05130]
IFNAR2 (132424582): interferon alpha/beta receptor 2 [K05131]
IL10RB (132424583): interleukin-10 receptor subunit beta isoform X1 [K05135]
IL1RAP (132424827): interleukin-1 receptor accessory protein isoform X1 [K04723]
TNFSF10 (132424927): tumor necrosis factor ligand superfamily member 10 isoform X1 [K04721]
ACKR4 (132424993): atypical chemokine receptor 4 [K04186]
BMPR1B (132425288): bone morphogenetic protein receptor type-1B isoform X1 [K13578; EC 2.7.11.30]
IL15 (132425311): interleukin-15 [K05433]
BMP3 (132425374): bone morphogenetic protein 3 [K05496]
132425393: C-X-C motif chemokine 10 [K12671]
CXCL9 (132425394): C-X-C motif chemokine 9 [K05416]
132425408: C-X-C motif chemokine 1/2/3 [K05505]
132425409: C-X-C motif chemokine 5/6 [K05506]
PF4 (132425410): platelet factor 4 [K05407]
CXCL8 (132425411): interleukin-8 [K10030]
IL2 (132425596): interleukin-2 [K05429]
TNFRSF8 (132425834): tumor necrosis factor receptor superfamily member 8 [K05145]
132425907: C-X-C motif chemokine 1/2/3 [K05505]
RELL1 (132426033): RELT-like protein 1 [K26541]
132426254: C-X-C motif chemokine 1/2/3 [K05505]
IL21 (132426332): interleukin-21 [K05434]
TNFSF15 (132426535): tumor necrosis factor ligand superfamily member 15 [K05478]
IL33 (132426653): interleukin-33 isoform X1 [K12967]
IFNB1 (132426674): interferon beta [K05415]
132426677: interferon alpha [K05414]
132426679: interferon alpha [K05414]
132426680: interferon omega [K05440]
IFNE (132426681): LOW QUALITY PROTEIN: interferon epsilon [K05442]
CNTFR (132426710): ciliary neurotrophic factor receptor subunit alpha [K05059]
CCL27 (132426716): C-C motif chemokine 27 [K16598]
TNFSF8 (132427123): tumor necrosis factor ligand superfamily member 8 [K05471]
TGFBR1 (132427215): TGF-beta receptor type-1 isoform X1 [K04674; EC 2.7.11.30]
TNFRSF1B (132427283): tumor necrosis factor receptor superfamily member 1B isoform X1 [K05141]
132427375: interferon alpha [K05414]
132427376: interferon omega [K05440]
132427377: interferon omega [K05440]
132427378: interferon omega [K05440]
132427379: interferon omega [K05440]
132427380: interferon alpha [K05414]
132427381: interferon alpha [K05414]
132427382: interferon alpha [K05414]
132427383: interferon alpha [K05414]
132427390: interferon omega [K05440]
132427391: interferon omega [K05440]
132427392: interferon omega [K05440]
132427393: interferon omega [K05440]
132427394: interferon omega [K05440]
132427395: interferon alpha [K05414]
132427396: interferon alpha [K05414]
132427397: interferon alpha [K05414]
132427402: interferon alpha [K05414]
132427403: interferon alpha [K05414]
IFNK (132427419): interferon kappa [K05441]
IL11RA (132427447): interleukin-11 receptor subunit alpha isoform X1 [K05056]
CCL19 (132427449): C-C motif chemokine 19 isoform X1 [K05512]
CCL21 (132427452): C-C motif chemokine 21 isoform X1 [K16062]
132427453: C-C motif chemokine 27 [K16598]
132427551: tumor necrosis factor receptor superfamily member 10A/B [K04722]
132427552: tumor necrosis factor receptor superfamily member 10A/B [K04722]
ACKR3 (132427929): atypical chemokine receptor 3 [K04304]
CCL20 (132427964): C-C motif chemokine 20 isoform X1 [K14625]
INHA (132427990): inhibin alpha chain [K05500]
132428012: C-X-C chemokine receptor type 2 [K05050]
MSTN (132428076): growth/differentiation factor 8 [K05497]
CXCR4 (132428191): C-X-C chemokine receptor type 4 [K04189]
INHBB (132428228): inhibin beta B chain [K22687]
TNFSF4 (132428254): tumor necrosis factor ligand superfamily member 4 [K05469]
132428375: C-X-C chemokine receptor type 1 [K04175]
IL22RA1 (132428399): interleukin-22 receptor subunit alpha-1 [K05138]
IFNLR1 (132428403): interferon lambda receptor 1 isoform X1 [K05140]
BMPR2 (132428430): bone morphogenetic protein receptor type-2 [K04671; EC 2.7.11.30]
ACVR1 (132428622): activin receptor type-1 [K04675; EC 2.7.11.30]
ACVR1C (132428623): activin receptor type-1C isoform X1 [K13568; EC 2.7.11.30]
ACVR2A (132428652): activin receptor type-2A isoform X1 [K04670; EC 2.7.11.30]
CXCR5 (132428945): C-X-C chemokine receptor type 5 [K04190]
IL18 (132428967): interleukin-18 [K05482]
IL10RA (132429498): interleukin-10 receptor subunit alpha [K05134]
IL20 (132429661): LOW QUALITY PROTEIN: interleukin-20 [K22667]
CNTF (132429947): ciliary neurotrophic factor [K05420]
CLCF1 (132430122): cardiotrophin-like cytokine factor 1 [K05421]
RELT (132430249): tumor necrosis factor receptor superfamily member 19L [K05156]
IL6 (132430623): interleukin-6 isoform X1 [K05405]
BMP8B (132430723): bone morphogenetic protein 8B [K16622]
LEP (132430747): leptin [K05424]
INHBA (132430897): inhibin beta A chain [K04667]
IL17F (132431492): interleukin-17F [K05494]
IL17A (132431493): interleukin-17A isoform X2 [K05489]
BMP5 (132431594): bone morphogenetic protein 5 [K04663]
CCR4 (132431617): C-C chemokine receptor type 4 [K04179]
CCR8 (132431637): C-C chemokine receptor type 8 [K04183]
CX3CR1 (132431640): CX3C chemokine receptor 1 [K04192]
CCR9 (132431649): C-C chemokine receptor type 9 [K04184]
CXCR6 (132431650): C-X-C chemokine receptor type 6 [K04191]
XCR1 (132431651): chemokine XC receptor 1 [K04193]
CCR1 (132431652): C-C chemokine receptor type 1 [K04176]
CCR3 (132431653): C-C chemokine receptor type 3 isoform X1 [K04178]
132431654: C-C chemokine receptor type 2 [K04177]
132431655: C-C chemokine receptor type 5 [K04180]
IL5RA (132431737): interleukin-5 receptor subunit alpha [K05067]
LTB (132431775): lymphotoxin-beta isoform X2 [K03157]
TNF (132431776): tumor necrosis factor [K03156]
LTA (132431777): lymphotoxin-alpha [K05468]
PRL (132431799): prolactin isoform X1 [K05439]
TNFRSF21 (132431944): tumor necrosis factor receptor superfamily member 21 isoform X1 [K05157]
TGFBR2 (132432126): TGF-beta receptor type-2 isoform X1 [K04388; EC 2.7.11.30]
ACVR2B (132432163): activin receptor type-2B [K13596; EC 2.7.11.30]
IL17RC (132432500): interleukin-17 receptor C isoform X1 [K05166]
IL17RE (132432502): interleukin-17 receptor E isoform X1 [K05168]
LEPR (132432646): leptin receptor isoform X1 [K05062]
IL12RB2 (132432822): interleukin-12 receptor subunit beta-2 [K05064]
BMP6 (132432843): bone morphogenetic protein 6 [K16620]
IL17RB (132432911): LOW QUALITY PROTEIN: interleukin-17 receptor B [K05165]
IFNG (132433235): interferon gamma [K04687]
IL26 (132433237): interleukin-26 [K05446]
IL22 (132433238): interleukin-22 [K05445]
TNFRSF18 (132433303): tumor necrosis factor receptor superfamily member 18 isoform X1 [K05154]
IL2RB (132433326): interleukin-2 receptor subunit beta [K05069]
TNFRSF13C (132433355): tumor necrosis factor receptor superfamily member 13C [K05151]
IL17RA (132433396): interleukin-17 receptor A [K05164]
TNFRSF4 (132433410): tumor necrosis factor receptor superfamily member 4 [K05142]
TNFRSF1A (132433434): tumor necrosis factor receptor superfamily member 1A isoform X1 [K03158]
LTBR (132433436): tumor necrosis factor receptor superfamily member 3 isoform X1 [K03159]
CD27 (132433437): CD27 antigen isoform X1 [K05144]
ACVRL1 (132433693): activin receptor type-1-like isoform X1 [K13594; EC 2.7.11.30]
ACVR1B (132433694): activin receptor type-1B isoform X1 [K13567; EC 2.7.11.30]
IL23A (132433785): interleukin-23 subunit alpha [K05426]
INHBC (132433811): inhibin beta C chain [K22688]
INHBE (132433812): inhibin beta E chain [K22689]
CSF2RB (132434050): cytokine receptor common subunit beta isoform X1 [K04738]
GDF11 (132434304): growth/differentiation factor 11 [K22679]
CD4 (132434398): T-cell surface glycoprotein CD4 [K06454]
GDF3 (132434404): growth/differentiation factor 3 [K22672]
AMHR2 (132434557): anti-Muellerian hormone type-2 receptor isoform X1 [K04672; EC 2.7.11.30]
132434778: interleukin 36 beta [K05486]
CSF1 (132434991): macrophage colony-stimulating factor 1 isoform X1 [K05453]
IL1R1 (132435177): interleukin-1 receptor type 1 isoform X1 [K04386]
132435248: interleukin 1 receptor antagonist [K05481]
IL38 (132435249): LOW QUALITY PROTEIN: interleukin-1 family member 10 [K05488]
BMP10 (132435406): bone morphogenetic protein 10 [K22670]
GDF7 (132435508): growth/differentiation factor 7 [K20013]
EDAR (132435542): tumor necrosis factor receptor superfamily member EDAR [K05162]
IL18RAP (132435552): interleukin-18 receptor accessory protein [K05174]
IL18R1 (132435553): interleukin-18 receptor 1 [K05173]
IL33R (132435554): interleukin-1 receptor-like 1 [K05171]
IL36R (132435555): interleukin-1 receptor-like 2 [K05172]
IL1R2 (132435558): interleukin-1 receptor type 2 [K04387]
IL1A (132435593): interleukin-1 alpha [K04383]
IL1B (132435596): interleukin-1 beta isoform X1 [K04519]
132435597: interleukin 36 gamma [K05487]
132435598: interleukin 36 receptor antagonist protein [K05483]
TNFRSF25 (132435964): tumor necrosis factor receptor superfamily member 25 [K05160]
TNFRSF9 (132436416): tumor necrosis factor receptor superfamily member 9 [K05146]
LIF (132436528): leukemia inhibitory factor [K05419]
OSM (132436529): oncostatin-M [K05418]
TNFRSF11A (132436654): tumor necrosis factor receptor superfamily member 11A [K05147]
IFNGR1 (132436896): interferon gamma receptor 1 [K05132]
IL20RA (132436898): interleukin-20 receptor subunit alpha isoform X1 [K05136]
CCR6 (132437202): C-C chemokine receptor type 6 [K04181]
IL6R (132437425): interleukin-6 receptor subunit alpha isoform X1 [K05055]
132437647: interleukin 9 receptor [K05073]
132437689: cardiotrophin 2 [K24382]
BMP2 (132437787): bone morphogenetic protein 2 isoform X1 [K21283]
IL4R (132438095): interleukin-4 receptor subunit alpha isoform X1 [K05071]
CTF1 (132438163): cardiotrophin-1 isoform X1 [K05422]
132438457: interferon lambda 1 [K05447]
CD40 (132438465): tumor necrosis factor receptor superfamily member 5 [K03160]
GDF5 (132438515): growth/differentiation factor 5 [K04664]
TNFRSF12A (132438739): tumor necrosis factor receptor superfamily member 12A [K05149]
TNFRSF17 (132438775): tumor necrosis factor receptor superfamily member 17 [K05153]
IL21R (132438815): interleukin-21 receptor [K05075]
IL27 (132438823): interleukin-27 subunit alpha [K22629]
CCL26 (132438858): C-C motif chemokine 26 [K21096]
CCL24 (132438859): C-C motif chemokine 24 [K21097]
EPO (132438875): erythropoietin [K05437]
TNFRSF6B (132438938): tumor necrosis factor receptor superfamily member 6B [K05143]
BMP7 (132438988): bone morphogenetic protein 7 [K16621]
GDF10 (132439399): growth/differentiation factor 10 [K22674]
GDF2 (132439400): growth/differentiation factor 2 [K05503]
FAS (132439821): tumor necrosis factor receptor superfamily member 6 [K04390]
CXCL12 (132439856): stromal cell-derived factor 1 isoform X1 [K10031]
BMPR1A (132439879): bone morphogenetic protein receptor type-1A [K04673; EC 2.7.11.30]
NODAL (132439959): nodal homolog [K04666]
GDF6 (132440252): growth/differentiation factor 6 [K20012]

Name of this pathway: Cytokine-cytokine receptor interaction - Delphinus delphis (saddleback dolphin)
KEGG pathway ddp04060
Class: Environmental Information Processing > Signaling molecules and interaction

Cytokines are soluble extracellular proteins or glycoproteins that are crucial intercellular regulators and mobilizers of cells engaged in innate as well as adaptive inflammatory host defenses, cell growth, differentiation, cell death, angiogenesis, and development and repair processes aimed at the restoration of homeostasis. Cytokines are released by various cells in the body, usually in response to an activating stimulus, and they induce responses through binding to specific receptors on the cell surface of target cells. Cytokines can be grouped by structure into different families and their receptors can likewise be grouped.
